A KEGG organism pathway
Organism: Citrobacter amalonaticus Y19 (Prokaryotes > Bacteria > Enterobacteria > Citrobacter)
The steps and any description are KEGG's general ones. This genome's genes are matched to them by orthology.

[Reaction sequence 1]
(1) beta-D-Glucose 6-phosphate => D-Glucono-1,5-lactone 6-phosphate. beta-D-Glucose 6-phosphate + NADP+ <=> D-Glucono-1,5-lactone 6-phosphate + NADPH + H+ (R02736, EC 1.1.1.363, 1.1.1.49). Catalysed by glucose-6-phosphate 1-dehydrogenase: F384_08945. Alternatively: beta-D-Glucose 6-phosphate + NAD+ <=> D-Glucono-1,5-lactone 6-phosphate + NADH + H+ (R10907, EC 1.1.1.363). Catalysed by glucose-6-phosphate 1-dehydrogenase: F384_08945.
(2) D-Glucono-1,5-lactone 6-phosphate => 6-Phospho-D-gluconate. D-Glucono-1,5-lactone 6-phosphate + H2O <=> 6-Phospho-D-gluconate (R02035, EC 3.1.1.31). Catalysed by 6-phosphogluconolactonase: F384_03495, F384_16655.
(3) 6-Phospho-D-gluconate => D-Ribulose 5-phosphate. 6-Phospho-D-gluconate + NADP+ <=> D-Ribulose 5-phosphate + CO2 + NADPH + H+ (R01528, EC 1.1.1.44). Catalysed by 6-phosphogluconate dehydrogenase: F384_10930. Alternatively: 6-Phospho-D-gluconate + NAD+ <=> D-Ribulose 5-phosphate + CO2 + NADH + H+ (R10221, EC 1.1.1.343). Catalysed by 6-phosphogluconate dehydrogenase: F384_10930.
(4) D-Ribulose 5-phosphate <=> D-Xylulose 5-phosphate (R01529, EC 5.1.3.1). Catalysed by ribulose-phosphate 3-epimerase: F384_16555, F384_18400.
(5) From the product of step 3: D-Ribulose 5-phosphate <=> D-Ribose 5-phosphate. D-Ribose 5-phosphate <=> D-Ribulose 5-phosphate (R01056, EC 5.3.1.6). Catalysed by ribose 5-phosphate isomerase A: F384_16045; ribose 5-phosphate isomerase B: F384_08635.
(6) D-Ribose 5-phosphate + D-Xylulose 5-phosphate <=> Sedoheptulose 7-phosphate + D-Glyceraldehyde 3-phosphate. Sedoheptulose 7-phosphate + D-Glyceraldehyde 3-phosphate <=> D-Ribose 5-phosphate + D-Xylulose 5-phosphate (R01641, EC 2.2.1.1). Catalysed by transketolase: F384_12270, F384_12275, F384_13615, F384_02555, F384_02560, F384_09925, F384_25935.
(7) Sedoheptulose 7-phosphate + D-Glyceraldehyde 3-phosphate <=> D-Erythrose 4-phosphate + D-Fructose 6-phosphate (R08575, EC 2.2.1.2). Catalysed by transaldolase: F384_00040, F384_13610, F384_09930.
(8) D-Erythrose 4-phosphate + D-Xylulose 5-phosphate <=> D-Fructose 6-phosphate + D-Glyceraldehyde 3-phosphate. D-Fructose 6-phosphate + D-Glyceraldehyde 3-phosphate <=> D-Erythrose 4-phosphate + D-Xylulose 5-phosphate (R01067, EC 2.2.1.1). Catalysed by transketolase: F384_12270, F384_12275, F384_13615, F384_02555, F384_02560, F384_09925, F384_25935.
(9) D-Fructose 6-phosphate <=> alpha-D-Glucose 6-phosphate. alpha-D-Glucose 6-phosphate <=> D-Fructose 6-phosphate (R13199, EC 5.3.1.9). Catalysed by glucose-6-phosphate isomerase: pgi (F384_22220); glucose-6-phosphate isomerase, archaeal: F384_00125, F384_00130.
(10) alpha-D-Glucose 6-phosphate <=> beta-D-Glucose 6-phosphate (R02739, EC 5.3.1.9). Catalysed by glucose-6-phosphate isomerase: pgi; glucose-6-phosphate isomerase, archaeal: F384_00125, F384_00130.

[Reaction sequence 2]
(1) beta-D-Glucose 6-phosphate => D-Glucono-1,5-lactone 6-phosphate. Reaction R02736 (F384_08945), as in step 1 of reaction sequence 1.
(2) D-Glucono-1,5-lactone 6-phosphate => 6-Phospho-D-gluconate. Reaction R02035 (F384_03495, F384_16655), as in step 2 of reaction sequence 1.
(3) 6-Phospho-D-gluconate => 2-Dehydro-3-deoxy-6-phospho-D-gluconate. 6-Phospho-D-gluconate <=> 2-Dehydro-3-deoxy-6-phospho-D-gluconate + H2O (R02036, EC 4.2.1.12). Catalysed by phosphogluconate dehydratase: F384_08940.
(4) 2-Dehydro-3-deoxy-6-phospho-D-gluconate <=> D-Glyceraldehyde 3-phosphate + Pyruvate (R05605, EC 4.1.2.14). Catalysed by 2-dehydro-3-deoxyphosphogluconate aldolase / (4S)-4-hydroxy-2-oxoglutarate aldolase: F384_04935, F384_08935; 2-dehydro-3-deoxy-phosphogluconate aldolase: F384_19940.

[Reaction sequence 3 (genes listed for only part of it)]
(1) D-Ribulose 5-phosphate + Formaldehyde <=> D-arabino-Hex-3-ulose 6-phosphate. Reaction R05338. No gene is listed for this step.
(2) D-arabino-Hex-3-ulose 6-phosphate <=> D-Fructose 6-phosphate. Reaction R05339. No gene is listed for this step.
(3) D-Fructose 6-phosphate => D-Fructose 1,6-bisphosphate. ATP + D-Fructose 6-phosphate <=> ADP + D-Fructose 1,6-bisphosphate (R00756, EC 2.7.1.11). Catalysed by 6-phosphofructokinase 1: F384_21490, F384_21125; 6-phosphofructokinase 2: F384_06030.
(4) D-Fructose 1,6-bisphosphate <=> D-Glyceraldehyde 3-phosphate. D-Fructose 1,6-bisphosphate <=> Glycerone phosphate + D-Glyceraldehyde 3-phosphate (R01068, EC 4.1.2.13). Catalysed by fructose-bisphosphate aldolase, class II: F384_01710, F384_21140, F384_25980; fructose-bisphosphate aldolase, class I: F384_11230.

[Further reactions]
- D-Ribose 5-phosphate <=> 5-Phospho-alpha-D-ribose 1-diphosphate. ATP + D-Ribose 5-phosphate <=> AMP + 5-Phospho-alpha-D-ribose 1-diphosphate (R01049, EC 2.7.6.1). Catalysed by ribose-phosphate pyrophosphokinase: F384_08340.
- 2-Dehydro-3-deoxy-D-gluconate => 2-Dehydro-3-deoxy-6-phospho-D-gluconate. ATP + 2-Dehydro-3-deoxy-D-gluconate <=> ADP + 2-Dehydro-3-deoxy-6-phospho-D-gluconate (R01541, EC 2.7.1.45). Catalysed by 2-dehydro-3-deoxygluconokinase: F384_19110, F384_19270.
- D-Fructose 1,6-bisphosphate => D-Fructose 6-phosphate. D-Fructose 1,6-bisphosphate + H2O <=> D-Fructose 6-phosphate + Orthophosphate (R00762, EC 3.1.3.11). Catalysed by fructose-1,6-bisphosphatase II: F384_21555, F384_25955; fructose-1,6-bisphosphatase I: F384_24350.
- alpha-D-Glucose 6-phosphate <=> beta-D-Fructose 6-phosphate (R02740, EC 5.3.1.9). Catalysed by glucose-6-phosphate isomerase: pgi; glucose-6-phosphate isomerase, archaeal: F384_00125, F384_00130.
- D-Gluconic acid => 6-Phospho-D-gluconate. ATP + D-Gluconic acid <=> ADP + 6-Phospho-D-gluconate (R01737, EC 2.7.1.12). Catalysed by gluconokinase: gntK (F384_18675), idnK (F384_16975).
- D-Gluconic acid <=> 2-Keto-D-gluconic acid. D-Gluconic acid + NADP+ <=> 2-Keto-D-gluconic acid + NADPH + H+ (R01739, EC 1.1.1.215). Catalysed by glyoxylate/hydroxypyruvate/2-ketogluconate reductase: F384_19280.
- D-Ribose <=> D-Ribose 5-phosphate. ATP + D-Ribose <=> ADP + D-Ribose 5-phosphate (R01051, EC 2.7.1.15). Catalysed by ribokinase: F384_20415, F384_04845, F384_20055.
- alpha-D-Ribose 1-phosphate <=> D-Ribose 5-phosphate (R01057, EC 5.4.2.2, 5.4.2.7). Catalysed by phosphoglucomutase: F384_03050; phosphopentomutase: F384_16090.
- 2-Deoxy-D-ribose 1-phosphate <=> 2-Deoxy-D-ribose 5-phosphate (R02749, EC 5.4.2.7). Catalysed by phosphopentomutase: F384_16090.
- 2-Deoxy-D-ribose 5-phosphate <=> D-Glyceraldehyde 3-phosphate. 2-Deoxy-D-ribose 5-phosphate <=> D-Glyceraldehyde 3-phosphate + Acetaldehyde (R01066, EC 4.1.2.4). Catalysed by deoxyribose-phosphate aldolase: F384_08450, F384_09065, F384_04850, F384_09935, F384_16100.
- Deoxyribose <=> 2-Deoxy-D-ribose 5-phosphate. 2-Deoxy-D-ribose 5-phosphate + ADP <=> Deoxyribose + ATP (R02750, EC 2.7.1.15, 2.7.1.229). Catalysed by ribokinase: F384_20415, F384_04845, F384_20055.
- D-Glucose => D-Glucono-1,5-lactone. D-Glucose + Ubiquinone <=> D-Glucono-1,5-lactone + Ubiquinol (R06620, EC 1.1.5.2). Catalysed by quinoprotein glucose dehydrogenase: F384_00705.
- D-Ribose 1,5-bisphosphate => 5-Phospho-alpha-D-ribose 1-diphosphate. D-Ribose 1,5-bisphosphate + ATP <=> 5-Phospho-alpha-D-ribose 1-diphosphate + ADP (R06836, EC 2.7.4.23). Catalysed by ribose 1,5-bisphosphokinase: F384_22830.
- 2-Amino-2-deoxy-D-gluconate => D-Glucosaminate-6-phosphate. 2-Amino-2-deoxy-D-gluconate + Protein N(pi)-phospho-L-histidine <=> D-Glucosaminate-6-phosphate + Protein histidine (R10407, EC 2.7.1.203). Catalysed by D-glucosaminate PTS system EIIA component: F384_19965; D-glucosaminate PTS system EIIB component: F384_19960; D-glucosaminate PTS system EIIC component: F384_19955; D-glucosaminate PTS system EIID component: F384_19950, F384_00135.
- D-Glucosaminate-6-phosphate => 2-Dehydro-3-deoxy-6-phospho-D-gluconate. D-Glucosaminate-6-phosphate <=> 2-Dehydro-3-deoxy-6-phospho-D-gluconate + Ammonia (R10408, EC 4.3.1.29). Catalysed by D-glucosaminate-6-phosphate ammonia-lyase: F384_19945.

[Compounds on the reference map, across all species]
Pyruvate; D-Glucose; D-Fructose 6-phosphate; D-Ribose 5-phosphate; D-Glyceraldehyde 3-phosphate; 5-Phospho-alpha-D-ribose 1-diphosphate; D-Ribose; 3-Phospho-D-glycerate; D-Glucono-1,5-lactone; D-Ribulose 5-phosphate; 2-Dehydro-3-deoxy-D-gluconate; beta-D-Glucose; D-Xylulose 5-phosphate; D-Gluconic acid; D-Glycerate; D-Erythrose 4-phosphate; 6-Phospho-D-gluconate; D-Fructose 1,6-bisphosphate; D-Glyceraldehyde; alpha-D-Ribose 1-phosphate; 2-Phospho-D-glycerate; alpha-D-Glucose 6-phosphate; 2-Deoxy-D-ribose 1-phosphate; 2-Deoxy-D-ribose 5-phosphate; D-Ribose 1,5-bisphosphate; beta-D-Glucose 6-phosphate; D-Ribulose 1,5-bisphosphate; 6-Phospho-2-dehydro-D-gluconate; D-Glucono-1,5-lactone 6-phosphate; Deoxyribose; Sedoheptulose; 2-Amino-2-deoxy-D-gluconate; 2-Dehydro-3-deoxy-6-phospho-D-gluconate; Sedoheptulose 7-phosphate; D-arabino-Hex-3-ulose 6-phosphate; 2-Keto-D-gluconic acid; D-Glucosaminate-6-phosphate

This pathway is Pentose phosphate pathway - Citrobacter amalonaticus Y19.
KEGG pathway cama00030
Class: Metabolism > Carbohydrate metabolism

The pentose phosphate pathway is a process of glucose turnover that produces NADPH as reducing equivalents and pentoses as essential parts of nucleotides. There are two different phases in the pathway. One is irreversible oxidative phase in which glucose-6P is converted to ribulose-5P by oxidative decarboxylation, and NADPH is generated. The other is reversible non-oxidative phase in which phosphorylated sugars are interconverted to generate xylulose-5P, ribulose-5P, and ribose-5P. Phosphoribosyl pyrophosphate (PRPP) formed from ribose-5P is an activated compound used in the biosynthesis of histidine and purine/pyrimidine nucleotides. This pathway map also shows the Entner-Doudoroff pathway where 6-P-gluconate is dehydrated and then cleaved into pyruvate and glyceraldehyde-3P.

[Modules complete in this genome]
- Glucuronate degradation, glucuronate => pyruvate + glyceraldehyde-3P (M00061)
- Pentose phosphate pathway (Pentose phosphate cycle) (M00004)
- PRPP biosynthesis, ribose-5P => PRPP (M00005)
- Pentose phosphate pathway, oxidative phase, glucose-6P => ribulose-5P (M00006)
- Pentose phosphate pathway, non-oxidative phase, fructose-6P => ribose-5P (M00007)
- Entner-Doudoroff pathway, glucose-6P => glyceraldehyde-3P + pyruvate (M00008)
- Galacturonate degradation, bacteria, galacturonate => pyruvate + glyceraldehyde-3P (M00631)

[Related pathways]
- Glycolysis / Gluconeogenesis; Pentose and glucuronate interconversions; Galactose metabolism; Purine metabolism; Pyrimidine metabolism; Histidine metabolism; Glyoxylate and dicarboxylate metabolism; Vitamin B6 metabolism
